Organism: Idiomarina ramblicola. Proteins placed by automatic annotation (unreviewed entries).

Sub-pathway: L-threonine from L-aspartate
Step 1 of 5: aspartate kinase (EC 2.7.2.4). Genes: CWI78_01405 (A0A432Z5F1)
  L-aspartate + ATP = 4-phospho-L-aspartate + ADP [RHEA:23776]
Step 1 of 5: aspartate kinase (EC 2.7.2.4); homoserine dehydrogenase (EC 1.1.1.3). Genes: CWI78_12270 (A0A432YSW7)
  L-aspartate + ATP = 4-phospho-L-aspartate + ADP [RHEA:23776]
  L-homoserine + NAD(+) = L-aspartate 4-semialdehyde + NADH + H(+) [RHEA:15757]
  L-homoserine + NADP(+) = L-aspartate 4-semialdehyde + NADPH + H(+) [RHEA:15761]
Step 2 of 5: aspartate-semialdehyde dehydrogenase (EC 1.2.1.11). Genes: asd (CWI78_10515, A0A432YVC5)
  L-aspartate 4-semialdehyde + phosphate + NADP(+) = 4-phospho-L-aspartate + NADPH + H(+) [RHEA:24284]

Pathway: L-threonine biosynthesis (amino-acid biosynthesis) in Idiomarina ramblicola.
